One subsystem of AGORA2 Methyloversatilis universalis EHg5, a genome-scale metabolic model of Methyloversatilis universalis EHg5, version 2.01: 11 reactions and 25 genes.
Reactions are grouped by the subsystem they have in other AGORA2 strains.

- Acetyl-CoA + Butanoyl-CoA ⇌ 3-Oxohexanoyl-CoA + CoA in the cytoplasm. acetyl-CoA C-acyltransferase (butanoyl-CoA) (r) (EC 2.3.1.16), encoded by METUNV2_RS0110560 or METUNV2_RS0112710 or METUNV2_RS0103500 or METUNV2_RS0103525 or WP_018229848.1 or METUNV2_RS0110560 or WP_018228124.1 or WP_018228119.1 or METUNV2_RS0103500 or METUNV2_RS0112710 or WP_018229442.1 or METUNV2_RS0103525.
- Acetyl-CoA + Hexanoyl-CoA (n-C6:0CoA) ⇌ 3-Oxooctanoyl-CoA + CoA in the cytoplasm. acetyl-CoA C-acyltransferase (hexanoyl-CoA) (r) (EC 2.3.1.16), encoded by WP_018229848.1 or METUNV2_RS0103525 or METUNV2_RS0112710 or METUNV2_RS0103500 or METUNV2_RS0110560.
- Acetyl-CoA + Octanoyl-CoA (n-C8:0CoA) ⇌ 3-Oxodecanoyl-CoA + CoA in the cytoplasm. acetyl-CoA C-acyltransferase (octanoyl-CoA) (r) (EC 2.3.1.16), encoded by METUNV2_RS0110560 or METUNV2_RS0112710 or METUNV2_RS0103500 or METUNV2_RS0103525 or WP_018229848.1.
- Acetyl-CoA + Decanoyl-CoA (n-C10:0CoA) ⇌ 3-Oxododecanoyl-CoA + CoA in the cytoplasm. acetyl-CoA C-acyltransferase (decanoyl-CoA) (r) (EC 2.3.1.16), encoded by METUNV2_RS0112710 or METUNV2_RS0103500 or METUNV2_RS0110560 or WP_018229848.1 or METUNV2_RS0103525.
- Acetyl-CoA + Dodecanoyl-CoA (n-C12:0CoA) ⇌ 3-Oxotetradecanoyl-CoA + CoA in the cytoplasm. acetyl-CoA C-acyltransferase (dodecanoyl-CoA) (r) (EC 2.3.1.16), encoded by METUNV2_RS0110560 or METUNV2_RS0112710 or METUNV2_RS0103500 or METUNV2_RS0103525 or WP_018229848.1.
- Acetyl-CoA + Tetradecanoyl-CoA (n-C14:0CoA) ⇌ 3-oxopalmitoyl-CoA(4-) + CoA in the cytoplasm. acetyl-CoA C-acyltransferase (tetradecanoyl-CoA) (r) (EC 2.3.1.16), encoded by METUNV2_RS0103525 or WP_018229848.1 or METUNV2_RS0110560 or METUNV2_RS0103500 or METUNV2_RS0112710.
- acyl carrier protein + Acetyl-CoA ⇌ Acetyl-ACP + CoA in the cytoplasm. Acetyl Coenzyme A Acp Transacylase (EC 2.3.1.38), encoded by METUNV2_RS0107275 and METUNV2_RS0107295.
- (S)-3-Hydroxyacyl-CoA + NAD+ ⇌ 3-Oxoacyl-CoA + H+ + NADH in the cytoplasm. (3S)-3-Hydroxyacyl-CoA:NAD+ oxidoreductase, encoded by METUNV2_RS0116315 or WP_018228123.1 or METUNV2_RS0103520 or METUNV2_RS0103505 or METUNV2_RS0107690.
- NADP+ + (R)-3-Hydroxyacyl-CoA ⇌ 3-Oxoacyl-CoA + H+ + NADPH in the cytoplasm. (3R)-3-Hydroxyacyl-CoA:NADP+ oxidoreductase, encoded by METUNV2_RS0106765 or METUNV2_RS0106760.
- acyl carrier protein + Malonyl-CoA ⇌ CoA + Malonyl-[acyl-carrier protein] in the cytoplasm. Malonyl Coenzyme A-Acp Transacylase (EC 2.3.1.85), encoded by METUNV2_RS0112010 or METUNV2_RS0112030 or WP_018229726.1 or WP_018228823.1 or METUNV2_RS0114675 or METUNV2_RS0112015 or METUNV2_RS0107280.
- O2 + Palmitoyl-CoA (n-C16:0CoA) + All-trans-Retinol → Retinyl Palmitate + CoA + H2O in the cytoplasm. Palmitoyl-CoA:retinol O-acyltransferase, encoded by METUNV2_RS0117725.

Genes: METUNV2_RS0110560, METUNV2_RS0112710, METUNV2_RS0103500, METUNV2_RS0103525, WP_018229848.1, WP_018228124.1, WP_018228119.1, WP_018229442.1, METUNV2_RS0107275, METUNV2_RS0107295, METUNV2_RS0116315, WP_018228123.1, METUNV2_RS0103520, METUNV2_RS0103505, METUNV2_RS0107690, METUNV2_RS0106765, METUNV2_RS0106760, METUNV2_RS0112010, METUNV2_RS0112030, WP_018229726.1, WP_018228823.1, METUNV2_RS0114675, METUNV2_RS0112015, METUNV2_RS0107280, METUNV2_RS0117725

Subsystem: Fatty acid oxidation